L-ascorbate biosynthesis via UDP-alpha-D-glucuronate pathway in Hypsibius exemplaris

Class: Cofactor biosynthesis. Proteins placed by automatic annotation (unreviewed entries).

Other members. Genes: BV898_03535 (A0A1W0X5A0)
